# Styrene degradation - Geobacillus thermoleovorans KCTC 3570
KEGG pathway gtk00643
Organism: Geobacillus thermoleovorans KCTC 3570 (Prokaryotes > Bacteria > Bacilli > Geobacillus)
Genes are placed on KEGG's reference pathway by orthology. The organism may not use every step.
Class: Metabolism > Xenobiotics biodegradation and metabolism

Reactions
- Acrylamide => Acrylic acid. Acrylic acid + Ammonia <=> Acrylamide + H2O (R05551, EC 3.5.1.4). Catalysed by amidase: GT3570_10810.
- 2-Phenylacetamide => Phenylacetic acid. 2-Phenylacetamide + H2O <=> Phenylacetic acid + Ammonia (R02540, EC 3.5.1.4). Catalysed by amidase: GT3570_10810.
